Protoporphyrin-IX biosynthesis in Desulfosporosinus hippei DSM 8344

Class: Porphyrin-containing compound metabolism. Proteins placed by automatic annotation (unreviewed entries).

Sub-pathway: 5-aminolevulinate from L-glutamyl-tRNA(Glu)
Step 1 of 2: glutamyl-tRNA reductase (EC 1.2.1.70). Genes: hemA (SAMN05443529_11287, A0A1G8BPQ6)
  (S)-4-amino-5-oxopentanoate + tRNA(Glu) + NADP(+) = L-glutamyl-tRNA(Glu) + NADPH + H(+) [RHEA:12344]
Step 2 of 2: glutamate-1-semialdehyde 2,1-aminomutase (EC 5.4.3.8). Genes: hemL (SAMN05443529_11280, A0A1G8BNL2)
  (S)-4-amino-5-oxopentanoate = 5-aminolevulinate [RHEA:14265]

Sub-pathway: coproporphyrinogen-III from 5-aminolevulinate
Step 1 of 4: porphobilinogen synthase (EC 4.2.1.24). Genes: SAMN05443529_11283 (A0A1G8BP06)
  2 5-aminolevulinate = porphobilinogen + 2 H2O + H(+) [RHEA:24064]
